EMBL GEMs Ndongobacter massiliensis Marseille P3170: Exchange and demand reactions
Organism: Ndongobacter massiliensis Marseille P3170
103 reactions.

Boundary reactions, extracellular space, both ways: D-Glucose; H2O; Meso-2,6-Diaminoheptanedioate; H+; L-Leucine; 3-Oxoadipate; L-Alanine; Chloride; 5-Methylthio-D-ribose; Acetoacetate; Acetaldehyde; N-Acetyl-D-mannosamine; Phosphate; Riboflavin; R Acetoin; Ammonium; Adenine; Agmatine; L-Malate; D-Alanine; L-Glutamine; Glycine; L-Arginine; Cys-Gly; Maltose; Maltotriose; N-Acetyl-D-glucosamine(anhydrous)N-Acetylmuramic acid; Fe3+; L-Lysine; Ornithine; L-Phenylalanine; Potassium; Butyrate (n-C4:0); Benzoate; Calcium; 1,5-Diaminopentane; Magnesium; Mn2+; Co2+; Zinc; Succinate; Formate; CO2; Cytosine; Cu2+; O2; L-Glutamate; Diacetyl; 2-Dehydro-3-deoxy-D-gluconate; Deoxyribose; D-Serine; DTMP; Ethanolamine; Fe2+; Folate; D-Fructose; L-Galactonate; Galactitol; D-Glucosamine; D-Gluconate; D-Glucuronate; Guanine; Hydrogen sulfide; L-Histidine; 4-Hydroxyphenylacetate; Hypoxanthine; L-Isoleucine; Indole; L-Lactate; D-Mannose; Two linked disacharide pentapeptide murein units (uncrosslinked, middle of chain); Two disacharide linked murein units, pentapeptide crosslinked tetrapeptide (A2pm->D-ala) (middle of chain); Three disacharide linked murein units (pentapeptide crosslinked tetrapeptide (A2pm->D-ala) tetrapeptide corsslinked tetrapeptide (A2pm->D-ala)) (middle of chain); Two disacharide linked murein units, tetrapeptide corsslinked tetrapeptide (A2pm->D-ala) (middle of chain); Three disacharide linked murein units (tetrapeptide crosslinked tetrapeptide (A2pm->D-ala) & tetrapeptide corsslinked tetrapeptide (A2pm->D-ala)) (middle of chain); Two linked disacharide pentapeptide and tetrapeptide murein units (uncrosslinked, middle of chain); Two linked disacharide tetrapeptide murein units (uncrosslinked, middle of chain); Two linked disacharide tetrapeptide and tripeptide murein units (uncrosslinked, middle of chain); Two linked disacharide pentapeptide and tripeptide murein units (uncrosslinked, middle of chain); L-Methionine; D-Mannitol; Molybdate; Undecaprenyl diphosphate; Nicotinate; Nicotinamide; Nitrite; N Ribosylnicotinamide C11H15N2O5; (R)-Pantothenate; L-Prolinylglycine; Putrescine; Pullulan (n=1200 repeat units, alpha-1,4 and alph-1,6 bounds); Sulfate; Urate; L-Tyrosine; L-Valine; Spermidine; D-Ribose; Thiamin; Thymine; Undecaprenyl phosphate; Xanthine; D-Xylose.

Boundary reactions, cytosol, leaves the system: Bis-molybdopterin guanine dinucleotide.